A KEGG organism pathway
Organism: Gallionella capsiferriformans (Prokaryotes > Bacteria > Betaproteobacteria > Gallionella)
Genes are placed on KEGG's reference pathway by orthology. The organism may not use every step.

Reactions:
* L-Methionine => S-Adenosyl-L-methionine. Orthophosphate + Diphosphate + S-Adenosyl-L-methionine <=> ATP + L-Methionine + H2O (R00177, EC 2.5.1.6). Catalysed by S-adenosylmethionine synthetase: Galf_1170, Galf_2643.
* 3-Dehydroshikimate => 3,5-Dehydroshikimate. 3-Dehydroshikimate + NADP+ <=> 3,5-Dehydroshikimate + NADPH + H+ (R12885, EC 1.1.1.25). Catalysed by shikimate dehydrogenase: Galf_2091.

The pathway described above: Biosynthesis of various plant secondary metabolites - Gallionella capsiferriformans
KEGG pathway gca00999
Class: Metabolism > Biosynthesis of other secondary metabolites
